Propanoyl-CoA degradation in Microcaecilia unicolor

Class: Metabolic intermediate metabolism. Proteins placed by automatic annotation (unreviewed entries).

Sub-pathway: succinyl-CoA from propanoyl-CoA
Step 1 of 3: propionyl-CoA carboxylase (EC 6.4.1.3). Genes: PCCA (A0A6P7XW75)
  propanoyl-CoA + hydrogencarbonate + ATP = (S)-methylmalonyl-CoA + ADP + phosphate + H(+) [RHEA:23720]
  butanoyl-CoA + hydrogencarbonate + ATP = (2S)-ethylmalonyl-CoA + ADP + phosphate + H(+) [RHEA:59520]
